Organism: Steroidobacter agaridevorans. Proteins placed by automatic annotation (unreviewed entries).

Member: L-rhamnose mutarotase (EC 5.1.3.32). Genes: rhaM (GCM10011487_53210, A0A829YKE3)
  alpha-L-rhamnose = beta-L-rhamnose [RHEA:25584]

Pathway: L-rhamnose metabolism (carbohydrate metabolism) in Steroidobacter agaridevorans.
